Organism: Aquimarina brevivitae. Proteins placed by automatic annotation (unreviewed entries).

Sub-pathway: acetyl-CoA from acetate
Step 1 of 2: acetate kinase (EC 2.7.2.1). Genes: ackA (EV197_2117, A0A4Q7P1T6)
  acetate + ATP = acetyl phosphate + ADP [RHEA:11352]
Step 2 of 2: phosphate acetyltransferase (EC 2.3.1.8). Genes: EV197_2116 (A0A4Q7P137)
  acetyl-CoA + phosphate = acetyl phosphate + CoA [RHEA:19521]

Pathway: acetyl-CoA biosynthesis (metabolic intermediate biosynthesis) in Aquimarina brevivitae.
